Fatty Acid Metabolism in Sodalis praecaptivus HS1
Subsystem of EMBL GEMs Sodalis praecaptivus HS1, a genome-scale metabolic model of Sodalis praecaptivus HS1. It holds 3 reactions.
The model file names no subsystems; reactions are grouped by the subsystem or pathway that their identifiers have in BiGG, VMH, KEGG or MetaCyc, so a group may be only a fragment of its pathway.

- ATP + 9 Coenzyme A + 7 Flavin adenine dinucleotide oxidized + 8 H2O + 8 Nicotinamide adenine dinucleotide + Octadecenoate (n-C18:1) => 9 Acetyl-CoA + AMP + 7 Flavin adenine dinucleotide reduced + 8 H+ + 8 Nicotinamide adenine dinucleotide - reduced + Diphosphate in the cytosol. FAO10, no gene assigned.
- ATP + 8 Coenzyme A + 7 Flavin adenine dinucleotide oxidized + 7 H2O + Hexadecanoate (n-C16:0) + 7 Nicotinamide adenine dinucleotide => 8 Acetyl-CoA + AMP + 7 Flavin adenine dinucleotide reduced + 7 H+ + 7 Nicotinamide adenine dinucleotide - reduced + Diphosphate in the cytosol. Fatty acid oxidation (n-C16:0), no gene assigned.
- ATP + 9 Coenzyme A + 8 Flavin adenine dinucleotide oxidized + 8 H2O + 8 Nicotinamide adenine dinucleotide + Octadecanoate (n-C18:0) => 9 Acetyl-CoA + AMP + 8 Flavin adenine dinucleotide reduced + 8 H+ + 8 Nicotinamide adenine dinucleotide - reduced + Diphosphate in the cytosol. Fatty acid oxidation (octadecanoate), no gene assigned.